Subunit: TUBA4A
Organism: Homo sapiens

Predicted complexes listed under this subunit:
- TUBA4A, TUBB2B [hu.MAP]
- TUBA4A, NFXL1, TCP11L2 [hu.MAP3]
- TUBA4A, NME3, NFXL1, GGT7 [hu.MAP3]
- TUBA4A, NFXL1, TCP11L1, GGT7 [hu.MAP3]
- TUBA4A, NFXL1, TCP11L2, GGT7 [hu.MAP3]
- TUBA4A, NFXL1, ZNG1A, TCP11L1, GGT7 [hu.MAP3]
- CLIP1, TUBA4A, MAPRE2, TBCB, GPHN [Compleat, NetworkBlast]